Lipoprotein biosynthesis (N-acyl transfer) in Pontibacter burrus

Class: Protein modification. Proteins placed by automatic annotation (unreviewed entries).

Member: apolipoprotein N-acyltransferase (EC 2.3.1.269). Genes: lnt (GXP69_15170, A0A6B3LQH1), lnt (GXP69_01760, A0A6B3LQZ0)
  N-terminal S-1,2-diacyl-sn-glyceryl-L-cysteinyl-[lipoprotein] + a glycerophospholipid = N-acyl-S-1,2-diacyl-sn-glyceryl-L-cysteinyl-[lipoprotein] + a 2-acyl-sn-glycero-3-phospholipid + H(+) [RHEA:48228]
